Organism: Fictibacillus phosphorivorans G25-29, genome GCF_001629705.1 (Bacilli); 5 of 9 orthologous groups of one pathway present.

- UbiA, 4-hydroxybenzoate polyprenyltransferase (COG0382; EC 2.5.1.39): ABE65_RS13115 (WP_066400159.1, 277 aa)
  an all-trans-polyprenyl diphosphate + 4-hydroxybenzoate = a 4-hydroxy-3-(all-trans-polyprenyl)benzoate + diphosphate
- UbiD, 3-polyprenyl-4-hydroxybenzoate decarboxylase catalytic subunit (COG0043; EC 4.1.1.98): ABE65_RS07500 (WP_066393121.1, 586 aa)
  a 4-hydroxy-3-(all-trans-polyprenyl)benzoate + H(+) = a 2-(all-trans-polyprenyl)phenol + CO2
- UbiX, 3-polyprenyl-4-hydroxybenzoate decarboxylase partner subunit (COG0163; EC 2.5.1.129): ABE65_RS13110 (WP_066395679.1, 196 aa)
  dimethylallyl phosphate + FMNH2 = prenylated FMNH2 + phosphate
- UbiH, 2-polyprenyl-6-methoxyphenol hydroxylase (COG0654; EC 1.14.13.240): ABE65_RS17660 (WP_231887819.1, 389 aa)
  a 2-(all-trans-polyprenyl)phenol + NADPH + O2 + H(+) = a 3-(all-trans-polyprenyl)benzene-1,2-diol + NADP(+) + H2O
- UbiG, 2-polyprenyl-6-hydroxyphenol methylase (COG2227; EC 2.1.1.222): ABE65_RS04525 (WP_156499113.1, 231 aa), ABE65_RS04535 (WP_066391801.1, 213 aa), ABE65_RS10855 (WP_066394656.1, 260 aa), ABE65_RS14535 (WP_066396342.1, 246 aa), ABE65_RS20415 (WP_066399136.1, 266 aa)
  a 3-(all-trans-polyprenyl)benzene-1,2-diol + S-adenosyl-L-methionine = a 2-methoxy-6-(all-trans-polyprenyl)phenol + S-adenosyl-L-homocysteine + H(+)
Not found in this genome: UbiC (COG3161), AarF (COG0661), COQ7 (COG2941), COQ4 (COG5031)

Pathway or system: Ubiquinone biosynthesis.
